# Chloroalkane and chloroalkene degradation - Thermococcus kodakarensis
KEGG pathway tko00625
Organism: Thermococcus kodakarensis (Prokaryotes > Archaea > Methanobacteriota > Thermococcus)
The steps and any description are KEGG's general ones. This genome's genes are matched to them by orthology.
Class: Metabolism > Xenobiotics biodegradation and metabolism

Reactions:
- Chloroacetic acid => Glycolate. Chloroacetic acid + H2O <=> Glycolate + Hydrochloric acid (R05287, EC 3.8.1.2). Catalysed by 2-haloacid dehalogenase: TK0058.
- trans-3-Chloro-2-propene-1-ol => trans-3-Chloroallyl aldehyde. trans-3-Chloro-2-propene-1-ol + NAD+ <=> trans-3-Chloroallyl aldehyde + NADH + H+ (R05233, EC 1.1.1.1). Catalysed by alcohol dehydrogenase: TK1008, TK1569.
- cis-3-Chloro-2-propene-1-ol => cis-3-Chloroallyl aldehyde. cis-3-Chloro-2-propene-1-ol + NAD+ <=> cis-3-Chloroallyl aldehyde + NADH + H+ (R05234, EC 1.1.1.1). Catalysed by alcohol dehydrogenase: TK1008, TK1569.
